MapMan bin: Solute transport > carrier-mediated transport > IT superfamily > phosphate transporter (PHO)
Species: Beta vulgaris subsp. vulgaris
Database: MapMan bin assignment (MapMan store resource 534)
Identifier: 24.2.7.4
Parent bin: Solute transport > carrier-mediated transport > IT superfamily

Genes assigned to this bin (3):
- bv3_048660_ficd
- bv6_140970_nxmq
- bv6_153450_mnrw
